Organism: Asparagus officinalis
Source: MapMan bin assignment (PLAZA 5.0)

Genes assigned to this bin (1):
- evm.TU.AsparagusV1_02.1598.V1.1

MapMan bin: RNA processing > organelle machinery > RNA modification > C-to-U RNA editing > PPR-type RNA editing factor activities > RNA editing factor (MEF18)
Identifier: 16.11.3.3.4.13
Parent bin: RNA processing > organelle machinery > RNA modification > C-to-U RNA editing > PPR-type RNA editing factor activities
